# Vibrio alginolyticus ND-01

Carbohydrate-active enzymes of this genome, by CAZy family (locus or protein name [GenBank protein]).
Taxonomy ID: 663
Lineage: cellular organisms; Bacteria; Pseudomonadati; Pseudomonadota; Gammaproteobacteria; Vibrionales; Vibrionaceae; Vibrio; Vibrio harveyi group
Glycoside Hydrolases (GH) in 41 proteins; GlycosylTransferases (GT) in 39 proteins; Polysaccharide Lyases (PL) in 5 proteins; Carbohydrate Esterases (CE) in 3 proteins; Auxiliary Activitys (AA) in 2 proteins; Carbohydrate-Binding Modules (CBM) in 21 proteins

GH1
  ACSKTZ_18660 [XYN79297.1]
GH2
  ACSKTZ_17880 [XYN79147.1]
GH3
  ACSKTZ_12745 (NagZ) [XYN75926.1]
GH4
  ACSKTZ_02265 [XYN76813.1]
  ACSKTZ_16735 [XYN78933.1]
GH8
  ACSKTZ_11345 (BcsZ) [XYN75686.1]
GH9
  ACSKTZ_03120 [XYN76953.1]
GH13
  ACSKTZ_21400 [XYN78307.1]
  ACSKTZ_22980 (AmyS) [XYN78605.1]
  ACSKTZ_19935 [XYN78027.1]
  ACSKTZ_20150 [XYN78067.1]
  ACSKTZ_00050 [XYN76447.1]
  ACSKTZ_11910 (TreC) [XYN75773.1]
  ACSKTZ_20020 [XYN78043.1]
GH18+CBM5
  ACSKTZ_19200 [XYN79392.1]
GH19+CBM5
  ACSKTZ_12345 [XYN75856.1]
GH20
  ACSKTZ_03110 [XYN76951.1]
  ACSKTZ_11595 [XYN75733.1]
GH23
  ACSKTZ_12140 (MltF) [XYN75818.1]
  ACSKTZ_18300 [XYN79227.1]
  ACSKTZ_02395 (MltC) [XYN76819.1]
  ACSKTZ_12715 (SltY) [XYN75920.1]
  ACSKTZ_12690 [XYN75915.1]
GH23+CBM50+CBM50+CBM50
  ACSKTZ_03990 [XYN77117.1]
GH24
  ACSKTZ_04960 [XYN77301.1]
GH32
  ACSKTZ_17610 [XYN79096.1]
GH36
  ACSKTZ_09680 [XYN75371.1]
GH73
  ACSKTZ_11465 (FlgJ) [XYN77912.1]
GH77
  ACSKTZ_20005 (MalQ) [XYN78041.1]
GH94
  ACSKTZ_03105 [XYN76950.1]
GH102
  ACSKTZ_03595 (MltA) [XYN77040.1]
GH103
  ACSKTZ_11000 [XYN75618.1]
GHnc
  ACSKTZ_07890 [XYN77887.1]
  ACSKTZ_02870 [XYN76903.1]
  ACSKTZ_10875 [XYN75596.1]
GT1
  ACSKTZ_13545 [XYN76078.1]
  ACSKTZ_14115 (PssD) (fragment) [XYN76188.1]
  ACSKTZ_14110 (PssE) (fragment) [XYN76187.1]
GT2
  ACSKTZ_14150 [XYN76195.1]
  ACSKTZ_05655 [XYN77432.1]
  ACSKTZ_11355 (BcsA) [XYN75688.1]
  ACSKTZ_08200 [XYN75092.1]
  ACSKTZ_10930 [XYN75606.1]
  ACSKTZ_14315 [XYN76228.1]
  ACSKTZ_14320 [XYN76229.1]
  ACSKTZ_14270 [XYN76219.1]
GT4
  ACSKTZ_08165 [XYN75085.1]
  ACSKTZ_08195 [XYN75091.1]
  ACSKTZ_14170 [XYN76199.1]
  ACSKTZ_14160 [XYN76197.1]
  ACSKTZ_08160 [XYN75084.1]
  ACSKTZ_14105 [XYN76186.1]
  ACSKTZ_08170 [XYN75086.1]
  ACSKTZ_21060 [XYN78241.1]
  ACSKTZ_21045 [XYN78238.1]
GT5
  ACSKTZ_10290 (GlgA) [XYN75490.1]
GT9
  ACSKTZ_14240 (WaaF) [XYN76213.1]
  ACSKTZ_14310 [XYN76227.1]
GT19
  ACSKTZ_03945 (LpxB) [XYN77108.1]
GT25
  ACSKTZ_14235 [XYN76212.1]
GT28
  ACSKTZ_13160 (MurG) [XYN76005.1]
GT30
  ACSKTZ_14245 (WaaA) [XYN76214.1]
GT35
  ACSKTZ_20000 [XYN78040.1]
GT51
  ACSKTZ_20015 (MtgA) [XYN79461.1]
  ACSKTZ_03055 (MrcB) [XYN76940.1]
  ACSKTZ_01655 [XYN76709.1]
GT119
  ACSKTZ_19370 (RodA) [XYN79426.1]
  ACSKTZ_11860 (RodA) [XYN75763.1]
  ACSKTZ_13165 (FtsW) [XYN76006.1]
GT121
  ACSKTZ_08180 [XYN75088.1]
GT122
  ACSKTZ_14165 [XYN76198.1]
GTnc
  ACSKTZ_08185 [XYN75089.1]
  ACSKTZ_14100 [XYN76185.1]
  ACSKTZ_14325 [XYN76230.1]
PL7
  ACSKTZ_22545 [XYN78522.1]
PL7+PL7
  ACSKTZ_22565 [XYN78526.1]
PL17
  ACSKTZ_22575 [XYN78528.1]
  ACSKTZ_22570 [XYN78527.1]
CE4+CBM12+CBM12
  ACSKTZ_02245 [XYN76810.1]
CE9
  ACSKTZ_11230 (NagA) [XYN75663.1]
CE11
  ACSKTZ_13135 (LpxC) [XYN76000.1]
AA10+CBM5
  ACSKTZ_19095 [XYN79372.1]
AA10+CBM73
  ACSKTZ_20115 (GbpA) [XYN78060.1]
CBM5
  ACSKTZ_07335 [XYN77745.1]
CBM5+CBM73+GH18
  ACSKTZ_03750 [XYN77070.1]
CBM5+GH18+CBM5
  ACSKTZ_15730 [XYN78740.1]
CBM32+PL7
  ACSKTZ_22560 [XYN78525.1]
CBM34+GH13
  ACSKTZ_05220 (MalZ) [XYN77349.1]
CBM41+CBM48+GH13
  ACSKTZ_19945 (PulA) [XYN78029.1]
CBM48+GH13
  ACSKTZ_19915 (GlgX) [XYN78023.1]
  ACSKTZ_20010 (GlgB) [XYN78042.1]
CBM50
  ACSKTZ_15200 [XYN76390.1]
  ACSKTZ_02750 [XYN76887.1]
  ACSKTZ_22190 [XYN78457.1]
CBM50+CBM50+CBM50
  ACSKTZ_01340 [XYN76648.1]
CBM69
  ACSKTZ_19930 [XYN78026.1]